Organism: Miscanthus sinensis
Source: MapMan bin assignment (PLAZA 5.0)

Acyl-CoA:diacylglycerol acyltransferase activities (10):
Misin16G049300, Misin17G039000, Misin18G167000, Misin07G466100, Misin17G087300, MisinT341500, Misin19G164100, Misin16G084400, Misin18G131000, Misin08G261300

Phospholipid:diacylglycerol acyltransferase activities (2):
Misin03G183500, Misin04G202100

MapMan bin: Lipid metabolism > glycerolipid biosynthesis > triacylglycerol
Identifier: 5.2.3
Parent bin: Lipid metabolism > glycerolipid biosynthesis
Child terms with annotated genes: Lipid metabolism > glycerolipid biosynthesis > triacylglycerol > acyl-CoA:diacylglycerol acyltransferase activities (10); Lipid metabolism > glycerolipid biosynthesis > triacylglycerol > phospholipid:diacylglycerol acyltransferase activities (2)
